A KEGG organism pathway
Organism: Dechloromonas sp. HYN0024 (Prokaryotes > Bacteria > Betaproteobacteria > Dechloromonas)
Derived from the reference map by orthology, which does not show that the pathway is active here.

Genes
HYN24_08455: arginase [K01476; EC 3.5.3.1]
petA (HYN24_03710): ubiquinol-cytochrome c reductase iron-sulfur subunit [K00411; EC 7.1.1.8]

Name of this pathway: Efferocytosis - Dechloromonas sp. HYN0024
KEGG pathway dey04148
Class: Cellular Processes > Transport and catabolism
